Homologous recombination - Corynebacterium glutamicum ATCC 13032 (Bielefeld)
KEGG pathway cgb03440
Organism: Corynebacterium glutamicum ATCC 13032 (Bielefeld) (Prokaryotes > Bacteria > Actinomycetota > Corynebacterium)
Derived from the reference map by orthology, which does not show that the pathway is active here.
Class: Genetic Information Processing > Replication and repair

Homologous recombination (HR) is essential for the accurate repair of DNA double-strand breaks (DSBs), potentially lethal lesions. HR takes place in the late S-G2 phase of the cell cycle and involves the generation of a single-stranded region of DNA, followed by strand invasion, formation of a Holliday junction, DNA synthesis using the intact strand as a template, branch migration and resolution. It is investigated that RecA/Rad51 family proteins play a central role. The breast cancer susceptibility protein Brca2 and the RecQ helicase BLM (Bloom syndrome mutated) are tumor suppressors that maintain genome integrity, at least in part, through HR.

Genes
* recJ (cg1956): SINGLE-STRANDED-DNA-SPECIFIC EXONUCLEASE [K07462; EC 3.1.-.-]
* ssb (cg3307): SINGLE-STRANDED DNA-BINDING PROTEIN [K03111]
* cg2697: SINGLE-STRAND DNA BINDING PROTEIN [K03111]
* recF (cg0005): DNA REPAIR AND GENETIC RECOMBINATION PROTEIN [K03629]
* recO (cg2509): Recombinational DNA repair protein (RecF pathway) [K03584]
* recR (cg0298): DNA repair protein (RecF pathway) [K06187]
* recA (cg2141): DNA RECOMBINATION/REPAIR [K03553]
* polA (cg1525): DNA POLYMERASE I [K02335; EC 2.7.7.7]
* ruvA (cg1870): Holliday junction resolvasome DNA-binding subunit [K03550]
* ruvB (cg1869): Holliday junction resolvasome helicase subunit [K03551; EC 5.6.2.4]
* ruvC (cg1871): CROSSOVER JUNCTION ENDODEOXYRIBONUCLEASE [K01159; EC 3.1.21.10]
* cg1498: RecG-like helicase [K03655; EC 5.6.2.4]
* cg0039: putative transcriptional regulator [K03655; EC 5.6.2.4]
* dnaE1 (cg2338): PUTATIVE DNA POLYMERASE III, ALPHA CHAIN [K02337; EC 2.7.7.7]
* cg1400: putative DNA polymerase III alpha subunit, the Gram-positive type [K02337, K02342; EC 2.7.7.7, 2.7.7.7]
* dnaN (cg0004): DNA POLYMERASE III, BETA SUBUNIT [K02338; EC 2.7.7.7]
* dnaZX (cg0296): DNA POLYMERASE III GAMMA AND TAU SUBUNITS [K02343; EC 2.7.7.7]
* cg2576: putative DNA polymerase III delta subunit [K02340; EC 2.7.7.7]
* dnaX (cg0376): PUTATIVE DNA POLYMERASE III, DELTA' SUBUNIT [K02341; EC 2.7.7.7]
* cg2321: DNA polymerase III epsilon subunit or related 3'-5' exonuclease [K02342; EC 2.7.7.7]
* dnaQ2 (cg1457): DNA POLYMERASE III, EPSILON SUBUNIT, PUTATIVE [K02342; EC 2.7.7.7]
* cg0302: DNA polymerase III epsilon subunit or related 3'-5' exonuclease [K02342; EC 2.7.7.7]
* priA (cg1805): Primosomal protein N' (replication factor Y)-superfamily II helicase [K04066; EC 5.6.2.4]
